One subsystem of 16bestgem Fistulifera solaris, a genome-scale metabolic model of Fistulifera solaris: 7 reactions and 25 genes.

- L-aspartate 4-semialdehyde + phosphate + NADP+ <-> L-aspartyl-4-phosphate + NADPH + H+ in the cytosol. aspartate-semialdehyde dehydrogenase, encoded by FisN_14Lu089.
- L-aspartate + ATP -> L-aspartyl-4-phosphate + ADP in the cytosol. bifunctional aspartokinase / homoserine dehydrogenase 1, encoded by (FisN_15Hh161 and FisN_15Lh161) or (FisN_17Hh303 and FisN_17Lh303) or (FisN_33Lh028 and FisN_33Hh028) or (FisN_13Lh117 and FisN_13Hh117 and FisN_4Lh118 and FisN_4Hh118).
- L,L-diaminopimelate <-> meso-diaminopimelate in the cytosol. diaminopimelate epimerase, encoded by FisN_8Lh287 and FisN_8Hh287.
- meso-diaminopimelate + H+ -> L-lysine + CO2 in the cytosol. diaminopimelate decarboxylase, encoded by FisN_6Hh099 and FisN_6Lh099.
- pyruvate + L-aspartate 4-semialdehyde -> (2S,4S)-4-hydroxy-2,3,4,5-tetrahydrodipicolinate + H2O + H+ in the cytosol. 4-hydroxy-tetrahydrodipicolinate synthase, encoded by (FisN_9Hh403 and FisN_9Lh403) or (FisN_21Hh044 and FisN_21Lh044).
- (2S,4S)-4-hydroxy-2,3,4,5-tetrahydrodipicolinate + NAD(P)H + H+ -> (S)-2,3,4,5-tetrahydrodipicolinate + NAD(P)+ + H2O in the cytosol. 4-hydroxy-tetrahydrodipicolinate reductase, encoded by FisN_1Lh691 and FisN_1Hh691.
- L-glutamate + N-succinyl-2-amino-6-ketopimelate -> 2-oxoglutarate + N-succinyl-L,L-2,6-diaminopimelate in the cytosol. N-Succinyl-L-2,6-diaminoheptanedioate:2-ocoglytarate, encoded by (FisN_UnNu107 and FisN_5Hu271) or (FisN_19Hh321 and FisN_19Lh321).

Genes: FisN_14Lu089, FisN_15Hh161, FisN_15Lh161, FisN_17Hh303, FisN_17Lh303, FisN_33Lh028, FisN_33Hh028, FisN_13Lh117, FisN_13Hh117, FisN_4Lh118, FisN_4Hh118, FisN_6Hh099, FisN_6Lh099, FisN_8Lh287, FisN_8Hh287, FisN_9Hh403, FisN_9Lh403, FisN_21Hh044, FisN_21Lh044, FisN_1Lh691, FisN_1Hh691, FisN_UnNu107, FisN_5Hu271, FisN_19Hh321, FisN_19Lh321

Subsystem: L-lysine biosynthesis I